MapMan bin: Vesicle trafficking > post-Golgi trafficking > vesicle tethering > RAB-GTPase guanyl-nucleotide exchange > RAB-H1 GTPase nucleotide exchange factor (LOT)
Species: Oryza sativa ssp. indica
Database: MapMan bin assignment (PLAZA 5.0)
Identifier: 22.3.4.3.1
Parent bin: Vesicle trafficking > post-Golgi trafficking > vesicle tethering > RAB-GTPase guanyl-nucleotide exchange

Genes assigned to this bin (1):
- OsR498G0612960500.01
